MapMan bin: Cellular respiration > oxidative phosphorylation > NADH dehydrogenase complex > non-core modules > alpha subcomplex > component NDUFA7/B14.5a
Species: Zea mays
Database: MapMan bin assignment (MapMan store resource 537)
Identifier: 2.4.1.4.1.6
Parent bin: Cellular respiration > oxidative phosphorylation > NADH dehydrogenase complex > non-core modules > alpha subcomplex

Genes assigned to this bin (2):
- LOC100278693 (uncharacterized LOC100278693)
- LOC100274836 (uncharacterized LOC100274836)
